AGORA2 Lactobacillus salivarius ERR2221215: Cholesterol metabolism
Organism: Lactobacillus salivarius ERR2221215
4 reactions and 3 genes.
Reactions are grouped by the subsystem they have in other AGORA2 strains.

- Dimethylallyl diphosphate + Isopentenyl diphosphate -> Geranyl diphosphate + Diphosphate in the cytoplasm. Dimethylallyltranstransferase (EC 2.5.1.1), encoded by unknown genes and ERR2221215.contigs.RAST.CDS.963 and unknown gene.
- Geranyl diphosphate + Isopentenyl diphosphate -> Farnesyl diphosphate + Diphosphate in the cytoplasm. Geranyltranstransferase (EC 2.5.1.10), encoded by ERR2221215.contigs.RAST.CDS.963 and unknown genes.
- Farnesyl diphosphate + Isopentenyl diphosphate -> 2-trans,6-trans,10-trans-geranylgeranyl diphosphate(3-) + Diphosphate in the cytoplasm. Farnesyltranstransferase (EC 2.5.1.29), encoded by ERR2221215.contigs.RAST.CDS.658.
- Farnesyl diphosphate + Isopentenyl diphosphate -> Diphosphate + trans,trans,cis-Geranylgeranyl diphosphate in the cytoplasm. Farnesyltranstransferase (Trans, Trans, Cis-Geranylgeranyl Diphosphate-Generating) (EC 2.5.1.-), encoded by ERR2221215.contigs.RAST.CDS.936.

Genes: ERR2221215.contigs.RAST.CDS.963, ERR2221215.contigs.RAST.CDS.658, ERR2221215.contigs.RAST.CDS.936